One subsystem of AGORA2 Bacteroides coprophilus DSM 18228, a genome-scale metabolic model of Bacteroides coprophilus DSM 18228, version 2.01: 10 reactions and 9 genes.

1. dCMP deaminase irreversible
   dCMP + H2O + H+ -> dUMP + Ammonium  (cytosol)
   Genes: 547042.5.peg.347

2. 5-Nucleotidase (dUMP), EC 3.1.3.5, 3.1.3.89
   dUMP + H2O -> Deoxyuridine + phosphate  (cytosol)
   Genes: 547042.5.peg.1230 or 547042.5.peg.2252 or (547042.5.peg.2947 and 547042.5.peg.2948)

3. NAD dependent dihydoorotic acid dehydrogenase
   (S)-dihydroorotate + NAD+ -> H+ + NADH + Orotate  (cytosol)
   Genes: 547042.5.2231_10.peg or 547042.5.2232_11.peg

4. DUTP Diphosphatase, EC 3.6.1.-, 3.6.1.23, 3.6.1.9
   dUTP + H2O -> dUMP + H+ + Diphosphate  (cytosol)
   Genes: 547042.5.peg.2097

5. 5-Nucleotidase (UMP), EC 3.1.3.5
   H2O + UMP -> phosphate + Uridine  (cytosol)
   Genes: 547042.5.peg.1230 or (547042.5.peg.2947 and 547042.5.peg.2948)

6. 5-Nucleotidase (dCMP), EC 3.1.3.5, 3.1.3.89
   dCMP + H2O -> Deoxycytidine + phosphate  (cytosol)
   Genes: 547042.5.peg.1230 or (547042.5.peg.2947 and 547042.5.peg.2948)

7. Deoxycytidine Deaminase, EC 3.5.4.5
   Deoxycytidine + H2O + H+ -> Deoxyuridine + Ammonium  (cytosol)
   Genes: 547042.5.peg.3263

8. 5-Nucleotidase (CMP), EC 3.1.3.5, 3.1.3.91
   CMP + H2O -> Cytidine + phosphate  (cytosol)
   Genes: 547042.5.peg.1230 or (547042.5.peg.2947 and 547042.5.peg.2948)

9. Cytidine Deaminase, EC 3.5.4.5
   Cytidine + H2O + H+ -> Ammonium + Uridine  (cytosol)
   Genes: 547042.5.peg.3263

10. 5-Nucleotidase (dTMP), EC 3.1.3.35, 3.1.3.5, 3.1.3.89
   dTMP + H2O -> phosphate + Thymidine  (cytosol)
   Genes: 547042.5.peg.1230 or (547042.5.peg.2947 and 547042.5.peg.2948)

Genes: 547042.5.peg.3263, 547042.5.peg.347, 547042.5.2231_10.peg, 547042.5.2232_11.peg, 547042.5.peg.2097, 547042.5.peg.1230, 547042.5.peg.2252, 547042.5.peg.2947, 547042.5.peg.2948

Subsystem: Pyrimidine catabolism